EMBL GEMs Streptococcus minor DSM 17118: Transport, extracellular
Organism: Streptococcus minor DSM 17118
29 reactions and 4 genes.
The model file names no subsystems; reactions are grouped by the subsystem or pathway that their identifiers have in BiGG, VMH, KEGG or MetaCyc, so a group may be only a fragment of its pathway.

reaction | equation | compartment | EC | gene rule | PMID
ACACt2: Acetoacetate transport via proton symport | Acetoacetate [extracellular space] + H+ [extracellular space] ⇌ Acetoacetate [cytosol] + H+ [cytosol] | several | - | - | -
ACALDt: Acetaldehyde reversible transport | Acetaldehyde [extracellular space] ⇌ Acetaldehyde [cytosol] | several | - | none (spontaneous) | -
ARAB_Dt: D arabinose reversible transport | D Arabinose [extracellular space] ⇌ D Arabinose [cytosol] | several | - | - | -
BUTt2r: Butyrate transport via proton symport, reversible | Butyrate (n-C4:0) [extracellular space] + H+ [extracellular space] ⇌ Butyrate (n-C4:0) [cytosol] + H+ [cytosol] | several | - | - | -
BZt: Benzoate transport (diffusion) | Benzoate [extracellular space] ⇌ Benzoate [cytosol] | several | - | none (spontaneous) | -
CO2t: CO2 transporter via diffusion | CO2 [extracellular space] ⇌ CO2 [cytosol] | several | - | none (spontaneous) | -
DAPabc: M-diaminopimelic acid ABC transport | ATP [cytosol] + H2O [cytosol] + Meso-2,6-Diaminoheptanedioate [extracellular space] → Meso-2,6-Diaminoheptanedioate [cytosol] + ADP [cytosol] + H+ [cytosol] + Phosphate [cytosol] | several | - | - | -
DCYTt2: Deoxycytidine transport in via proton symport | Deoxycytidine [extracellular space] + H+ [extracellular space] → Deoxycytidine [cytosol] + H+ [cytosol] | several | - | - | -
DGSNt2: Deoxyguanosine transport in via proton symport | Deoxyguanosine [extracellular space] + H+ [extracellular space] → Deoxyguanosine [cytosol] + H+ [cytosol] | several | - | - | -
D_LACt2: D lactate transport via proton symport | H+ [extracellular space] + D-Lactate [extracellular space] ⇌ H+ [cytosol] + D-Lactate [cytosol] | several | - | WP_018167228.1 | -
FUCt: L-fucose transport via proton symport | L-Fucose [extracellular space] + H+ [extracellular space] ⇌ L-Fucose [cytosol] + H+ [cytosol] | several | - | - | -
GLYALDt: Glyceraldehyde facilitated diffusion | D-Glyceraldehyde [extracellular space] ⇌ D-Glyceraldehyde [cytosol] | several | - | - | -
GLYCLTt2r: Glycolate transport via proton symport, reversible | Glycolate [extracellular space] + H+ [extracellular space] ⇌ Glycolate [cytosol] + H+ [cytosol] | several | - | - | -
H2Ot: H2O transport via diffusion | H2O [extracellular space] ⇌ H2O [cytosol] | several | - | none (spontaneous) | -
H2St | Hydrogen sulfide [extracellular space] ⇌ Hydrogen sulfide [cytosol] | several | - | none (spontaneous) | -
IDONt2r: L-idonate transport via proton symport, reversible | H+ [extracellular space] + L-Idonate [extracellular space] ⇌ H+ [cytosol] + L-Idonate [cytosol] | several | 3.6.3 | - | -
INDOLEt2r: Indole transport via proton symport, reversible | H+ [extracellular space] + Indole [extracellular space] ⇌ H+ [cytosol] + Indole [cytosol] | several | - | - | -
Kt2r: Potassium reversible transport  via proton symport | H+ [extracellular space] + Potassium [extracellular space] → H+ [cytosol] + Potassium [cytosol] | several | - | WP_018166926.1 or (WP_018166926.1 and WP_018166927.1) | -
LCTSt: Lactose transport via proton symport | H+ [extracellular space] + Lactose [extracellular space] ⇌ H+ [cytosol] + Lactose [cytosol] | several | - | - | -
NAt3_15: Sodium proton antiporter (H:NA is 1.5) | 2 Sodium [cytosol] + 3 H+ [extracellular space] → 3 H+ [cytosol] + 2 Sodium [extracellular space] | several | - | - | -
NH4t: Ammonia reversible transport | Ammonium [extracellular space] ⇌ Ammonium [cytosol] | several | - | none (spontaneous) | -
NMNt7: NMN transport via NMN glycohydrolase | H2O [cytosol] + NMN [extracellular space] → H+ [cytosol] + Nicotinamide [cytosol] + Alpha-D-Ribose 5-phosphate [cytosol] | several | 3.2.2.14 | - | -
O2t: O2 transport  diffusion | O2 [extracellular space] ⇌ O2 [cytosol] | several | - | none (spontaneous) | -
PNTOt2: Pantothenate reversible transport via proton symport | H+ [extracellular space] + (R)-Pantothenate [extracellular space] ⇌ H+ [cytosol] + (R)-Pantothenate [cytosol] | several | - | - | -
PTRCORNt7: Putrescine/ornithine antiporter | Ornithine [cytosol] + Putrescine [extracellular space] ⇌ Putrescine [cytosol] + Ornithine [extracellular space] | several | - | WP_051070662.1 | -
SPMDt3: Spermidine transport out via proton antiport | Spermidine [cytosol] + H+ [extracellular space] → H+ [cytosol] + Spermidine [extracellular space] | several | - | - | -
SUCCt2r: Succinate transport via proton symport | H+ [extracellular space] + Succinate [extracellular space] ⇌ H+ [cytosol] + Succinate [cytosol] | several | - | - | -
THMt2: Thiamine transport in via proton symport | H+ [extracellular space] + Thiamin [extracellular space] → H+ [cytosol] + Thiamin [cytosol] | several | - | - | -
XTSNt2: Xanthosine transport in via proton symport | H+ [extracellular space] + Xanthosine [extracellular space] ⇌ H+ [cytosol] + Xanthosine [cytosol] | several | - | - | -